Organism: Medicago truncatula
Source: MtruncatulaCyc table of 20230103 (computationally predicted pathway/genome database)

Reactions in order:
1. thiosulfate + hydrogen cyanide => 2 H+ + sulfite + thiocyanate (EC 2.8.1.1; location: periplasm (sensu Gram-negative Bacteria), cytosol)
   enzyme: thiosulfate sulfurtransferase, encoded by MtrunA17_Chr2g0311131, MtrunA17_Chr5g0405631, MtrunA17_Chr5g0406281, MtrunA17_Chr8g0371681

Genes (4): MtrunA17_Chr2g0311131, MtrunA17_Chr5g0405631, MtrunA17_Chr5g0406281, MtrunA17_Chr8g0371681

The pathway described above is: thiosulfate disproportionation IV (rhodanese)

Identifier: PWY-5350
Pathway class: Thiosulfate Disproportionation
Evidence in the reference record: experimental

Summary (from the reference record of this pathway):
Cyanide may be produced in plants during a number of biochemical processes including cyanogenic glucoside degradation and ethene biosynthesis I (plants) (rev in ). Cyanide is quite toxic and plants need mechanisms to protect themselves from this compound. β-cyanoalanine synthases appear to play a primary role in cyanide detoxification in plants (shown in the cyanide degradation pathway), however, other mechansims, such as the thiosulfanate disproportionation depicted in this pathway, may also be part of the cyanide detoxification process. Although the majority of cyanide may be actively metabolised by plants, cyanide may also contribute to the regulation of several plant processes such as ethylene biosynthesis, nitrate assimiliation, and seed germination. Arabidopsis plants have been shown to have thiosulfate sulfurtransferase activity that increases during the 5th and 6th week of the plant growth period [PMID 17408957]. Several sulfurtransferase enzymes have been shown to accept thiosulfate as a substrate in vitro, including ST1 (3-mercaptopyruvate sulfurtransferase), ST2 (3-mercaptopyruvate sulfurtransferase), and ST16 (sulfurtransferase), however, based on their low activity with this substrate, these are not good candidates for participating in this pathway in vivo [PMID 12482606, 10951223]. However, STR18 shows a high degree of activity in vitro [PMID 12482606] and its expression levels are only detectable in 5 and 6 week-old plants, closely matching the rise in thiosulfate sulfurtransferase activity observed in mature plants [PMID 17408957].
